EMBL GEMs Lactobacillus herbarum TCF032 E4: Putative Transporters
Organism: Lactobacillus herbarum TCF032 E4
3 reactions and 1 gene.
The model file names no subsystems; reactions are grouped by the subsystem or pathway that their identifiers have in BiGG, VMH, KEGG or MetaCyc, so a group may be only a fragment of its pathway.

- 4-Aminobutanoate [cytosol] + L-Glutamate [extracellular space] <=> L-Glutamate [cytosol] + 4-Aminobutanoate [extracellular space]. 4-aminobutyrate/glutamate antiport, no gene assigned.
- 3-hydroxycinnamic acid [extracellular space] + H+ [extracellular space] <=> 3-hydroxycinnamic acid [cytosol] + H+ [cytosol]. 3-hydroxycinnamic acid transport via proton symport, reversible, encoded by WP_048000235.1.
- 3-(3-hydroxy-phenyl)propionate [extracellular space] + H+ [extracellular space] <=> 3-(3-hydroxy-phenyl)propionate [cytosol] + H+ [cytosol]. 3-(3-hydroxyphenyl)propionate transport via proton symport, reversible, encoded by WP_048000235.1.